Pathway: Cysteine and methionine metabolism - Deferribacter desulfuricans
KEGG pathway ddf00270
Organism: Deferribacter desulfuricans (Prokaryotes > Bacteria > Deferribacterota > Deferribacter)
The steps and any description are KEGG's general ones. This genome's genes are matched to them by orthology.
Class: Metabolism > Amino acid metabolism

Cysteine and methionine are sulfur-containing amino acids. Cysteine is synthesized from serine through different pathways in different organism groups. In bacteria and plants, cysteine is converted from serine (via acetylserine) by transfer of hydrogen sulfide. In animals, methionine-derived homocysteine is used as sulfur source and its condensation product with serine (cystathionine) is converted to cysteine. Cysteine is metabolized to pyruvate in multiple routes. Methionine is an essential amino acid, which animals cannot synthesize. In bacteria and plants, methionine is synthesized from aspartate. S-Adenosylmethionine (SAM), synthesized from methionine and ATP, is a methyl group donor in many important transfer reactions including DNA methylation for regulation of gene expression. SAM may also be used to regenerate methionine in the methionine salvage pathway.

Cysteine biosynthesis, serine => cysteine (module M00021, complete in this genome)
Step 1: L-Serine <=> O-Acetyl-L-serine. L-Serine + Acetyl-CoA <=> O-Acetyl-L-serine + CoA (R00586, EC 2.3.1.30). Catalysed by serine O-acetyltransferase: cysE (DEFDS_2169).
Step 2: O-Acetyl-L-serine + Hydrogen sulfide => L-Cysteine. O-Acetyl-L-serine + Hydrogen sulfide <=> L-Cysteine + Acetate (R00897, EC 2.5.1.47). Catalysed by cysteine synthase: cysK (DEFDS_0207).

Methionine biosynthesis, aspartate => homoserine => methionine (module M00017, partly present)
Step 1: L-Aspartate => 4-Phospho-L-aspartate. ATP + L-Aspartate <=> ADP + 4-Phospho-L-aspartate (R00480, EC 2.7.2.4). Catalysed by aspartate kinase: thrA (DEFDS_1178).
Step 2: 4-Phospho-L-aspartate => L-Aspartate 4-semialdehyde. L-Aspartate 4-semialdehyde + Orthophosphate + NADP+ <=> 4-Phospho-L-aspartate + NADPH + H+ (R02291, EC 1.2.1.11). Catalysed by aspartate-semialdehyde dehydrogenase: DEFDS_1418.
Step 3: L-Aspartate 4-semialdehyde <=> L-Homoserine. L-Homoserine + NAD+ <=> L-Aspartate 4-semialdehyde + NADH + H+ (R01773, EC 1.1.1.3). Catalysed by homoserine dehydrogenase: hom (DEFDS_1176). Alternatively: L-Homoserine + NADP+ <=> L-Aspartate 4-semialdehyde + NADPH + H+ (R01775, EC 1.1.1.3). Catalysed by homoserine dehydrogenase: hom.
Step 4: L-Homoserine <=> O-Succinyl-L-homoserine. Succinyl-CoA + L-Homoserine <=> CoA + O-Succinyl-L-homoserine (R01777, EC 2.3.1.46). Catalysed by homoserine O-acetyltransferase/O-succinyltransferase: DEFDS_1867.
Step 5: O-Succinyl-L-homoserine => L-Cystathionine. Reaction R03260. No gene is listed for this step.
Step 6: From the product of step 3: L-Homoserine => O-Phospho-L-homoserine. Reaction R01771. No gene is listed for this step.
Step 7: O-Phospho-L-homoserine => L-Cystathionine. Reaction R13363. No gene is listed for this step.
Step 8: L-Cystathionine => L-Homocysteine. L-Cystathionine + H2O <=> L-Homocysteine + Ammonia + Pyruvate (R01286, EC 4.4.1.13). Catalysed by cysteine-S-conjugate beta-lyase: DEFDS_0912.
Step 9: L-Homocysteine => L-Methionine. 5-Methyltetrahydrofolate + L-Homocysteine <=> Tetrahydrofolate + L-Methionine (R00946, EC 2.1.1.13). Catalysed by 5-methyltetrahydrofolate--homocysteine methyltransferase: metH (DEFDS_1683).

Methionine degradation (module M00035, partly present)
Step 1: L-Methionine => S-Adenosyl-L-methionine. Orthophosphate + Diphosphate + S-Adenosyl-L-methionine <=> ATP + L-Methionine + H2O (R00177, EC 2.5.1.6). Catalysed by S-adenosylmethionine synthetase: metK (DEFDS_1515).
Step 2: S-Adenosyl-L-methionine => S-Adenosyl-L-homocysteine. Reaction R04858. No gene is listed for this step.
Step 3: S-Adenosyl-L-homocysteine => L-Homocysteine. S-Adenosyl-L-homocysteine + H2O <=> Adenosine + L-Homocysteine (R00192, EC 3.13.2.1). Catalysed by adenosylhomocysteinase: ahcY (DEFDS_1514).
Step 4: L-Serine + L-Homocysteine => L-Cystathionine. Reaction R01290. No gene is listed for this step.

Further reactions
S-Adenosyl-L-methionine => S-Adenosylmethioninamine. S-Adenosyl-L-methionine + H+ <=> S-Adenosylmethioninamine + CO2 (R00178, EC 4.1.1.50). Catalysed by S-adenosylmethionine decarboxylase: speD (DEFDS_0969).
S-Adenosylmethioninamine => 5'-Methylthioadenosine. S-Adenosylmethioninamine + Putrescine <=> 5'-Methylthioadenosine + Spermidine (R01920, EC 2.5.1.16). Catalysed by spermidine synthase: speE (DEFDS_0968).
5'-Methylthioadenosine => S-Methyl-5-thio-D-ribose 1-phosphate. 5'-Methylthioadenosine + Orthophosphate <=> Adenine + S-Methyl-5-thio-D-ribose 1-phosphate (R01402, EC 2.4.2.28). Catalysed by purine-nucleoside/S-methyl-5'-thioadenosine phosphorylase / adenosine deaminase: DEFDS_0996.
S-Methyl-5-thio-D-ribose 1-phosphate <=> S-Methyl-5-thio-D-ribulose 1-phosphate (R04420, EC 5.3.1.23). Catalysed by methylthioribose-1-phosphate isomerase: DEFDS_0061.
Methanethiol => L-Methionine. O-Acetyl-L-homoserine + Methanethiol <=> L-Methionine + Acetate (R00651, EC 2.5.1.49). Catalysed by O-acetylhomoserine (thiol)-lyase: DEFDS_0208.
5'-Methylthioadenosine => 5'-S-Methyl-5'-thioinosine. 5'-Methylthioadenosine + H2O <=> 5'-S-Methyl-5'-thioinosine + Ammonia (R09660, EC 3.5.4.31). Catalysed by 5-methylthioadenosine/S-adenosylhomocysteine deaminase: DEFDS_1223.
5'-S-Methyl-5'-thioinosine => S-Methyl-5-thio-D-ribose 1-phosphate. 5'-S-Methyl-5'-thioinosine + Orthophosphate <=> Hypoxanthine + S-Methyl-5-thio-D-ribose 1-phosphate (R09668, EC 2.4.2.44). Catalysed by 5'-methylthioinosine phosphorylase: DEFDS_0474.
S-Inosyl-L-homocysteine => S-Adenosyl-L-homocysteine. S-Adenosyl-L-homocysteine + H2O <=> S-Inosyl-L-homocysteine + Ammonia (R00193, EC 3.5.4.28). Catalysed by 5-methylthioadenosine/S-adenosylhomocysteine deaminase: DEFDS_1223.
L-Homoserine => O-Acetyl-L-homoserine. Acetyl-CoA + L-Homoserine <=> CoA + O-Acetyl-L-homoserine (R01776, EC 2.3.1.31). Catalysed by homoserine O-acetyltransferase/O-succinyltransferase: DEFDS_1867.
O-Acetyl-L-homoserine => L-Homocysteine. O-Acetyl-L-homoserine + Hydrogen sulfide <=> L-Homocysteine + Acetate (R01287, EC 2.5.1.49). Catalysed by O-acetylhomoserine (thiol)-lyase: DEFDS_0208.
O-Acetyl-L-homoserine => L-Homocysteine. O-Acetyl-L-homoserine + Thiosulfate + Thioredoxin + H+ <=> L-Homocysteine + Sulfite + Thioredoxin disulfide + Acetate (R02026). Catalysed by O-acetylhomoserine (thiol)-lyase: DEFDS_0208.
2-Oxobutanoate <=> (S)-2-Aminobutanoate. (S)-2-Aminobutanoate + 2-Oxoglutarate <=> 2-Oxobutanoate + L-Glutamate (R10991, EC 2.6.1.42). Catalysed by branched-chain amino acid aminotransferase: ilvE (DEFDS_1968).
L-Cysteine <=> Pyruvate. L-Cysteine + H2O <=> Hydrogen sulfide + Pyruvate + Ammonia (R00782, EC 4.4.1.13). Catalysed by cysteine-S-conjugate beta-lyase: DEFDS_0912.
Mercaptopyruvate => Pyruvate. Mercaptopyruvate + Thioredoxin <=> Hydrogen sulfide + Pyruvate + Thioredoxin disulfide (R03105, EC 2.8.1.2). Catalysed by thiosulfate/3-mercaptopyruvate sulfurtransferase: DEFDS_1444.
L-Cystine => Thiocysteine. L-Cystine + H2O <=> Pyruvate + Ammonia + Thiocysteine (R02408, EC 4.4.1.13). Catalysed by cysteine-S-conjugate beta-lyase: DEFDS_0912.
3-Phosphonooxypyruvate <=> 3-Phospho-D-glycerate. 3-Phospho-D-glycerate + NAD+ <=> 3-Phosphonooxypyruvate + NADH + H+ (R01513, EC 1.1.1.95). Catalysed by D-3-phosphoglycerate dehydrogenase / 2-oxoglutarate reductase: serA (DEFDS_0857).
O-Phospho-L-serine => L-Cysteine. O-Phospho-L-serine + Hydrogen sulfide <=> L-Cysteine + Orthophosphate (R07274, EC 2.5.1.47). Catalysed by cysteine synthase: cysK.
(2R)-3-Sulfolactate <=> 3-Sulfopyruvate. (2R)-3-Sulfolactate + NAD+ <=> 3-Sulfopyruvate + NADH + H+ (R07136, EC 1.1.1.37). Catalysed by malate dehydrogenase: mdh (DEFDS_0919).

Modules complete in this genome
Cysteine biosynthesis, serine => cysteine (M00021)
